One subsystem of AGORA2 Aliivibrio fischeri MJ11, a genome-scale metabolic model of Aliivibrio fischeri MJ11, version 2.01: 7 reactions and 12 genes.

1. (5-Glutamyl)-peptide:amino-acid 5-glutamyltransferase, EC 2.3.2.2
   L-3-Cyanoalanine + L-glutamate + proton ⇌ gamma-Glutamyl-beta-cyanoalanine + Water  (cytosol)
   Genes: Aliivibrio_fischeri_MJ11__.RAST.CDS.2718

2. (5-Glutamyl)-peptide:amino-acid 5-glutamyltransferase, EC 2.3.2.2
   L-3-Cyanoalanine + L-glutamate + 2 proton → gamma-Glutamyl-3-aminopropiononitrile + Carbon dioxide + Water  (cytosol)
   Genes: Aliivibrio_fischeri_MJ11__.RAST.CDS.2718

3. Alanyl Aminopeptidase (Cys-Gly), EC 3.4.11.1, 3.4.11.2, 3.4.11.23, 3.4.13.-, 3.4.13.18
   L-cysteinylglycine + Water → L-cysteine + Glycine  (cytosol)
   Genes: Aliivibrio_fischeri_MJ11__.RAST.CDS.2035 or Aliivibrio_fischeri_MJ11__.RAST.CDS.401 or Aliivibrio_fischeri_MJ11__.RAST.CDS.1318 or Aliivibrio_fischeri_MJ11__.RAST.CDS.730 or Aliivibrio_fischeri_MJ11__.RAST.CDS.614 or Aliivibrio_fischeri_MJ11__.RAST.CDS.1563

4. Gamma-Glutamylcysteine Synthetase, EC 6.3.2.2
   ATP + L-cysteine + L-glutamate → ADP + gamma-L-Glutamyl-L-cysteine + proton + hydrogenphosphate  (cytosol)
   Genes: Aliivibrio_fischeri_MJ11__.RAST.CDS.534 or Aliivibrio_fischeri_MJ11__.RAST.CDS.982

5. Glutathione Synthetase, EC 6.3.2.3
   ATP + gamma-L-Glutamyl-L-cysteine + Glycine → ADP + Reduced glutathione + proton + hydrogenphosphate  (cytosol)
   Genes: Aliivibrio_fischeri_MJ11__.RAST.CDS.423 or Aliivibrio_fischeri_MJ11__.RAST.CDS.985

6. glutathione disulfide reductase, EC 1.8.1.7
   2 Reduced glutathione + Nicotinamide adenine dinucleotide phosphate ⇌ Oxidized glutathione + proton + Nicotinamide adenine dinucleotide phosphate - reduced  (cytosol)
   Genes: Aliivibrio_fischeri_MJ11__.RAST.CDS.2523

7. Gamma-glutamyltransferase, EC 2.3.2.2
   L-cysteinylglycine + L-glutamate → Reduced glutathione + Water  (cytosol)
   Genes: Aliivibrio_fischeri_MJ11__.RAST.CDS.2718

Subsystem: Glutathione metabolism